Glycine biosynthesis in Rufibacter ruber

Class: Amino-acid biosynthesis. Proteins placed by automatic annotation (unreviewed entries).

Sub-pathway: glycine from L-serine
Step 1 of 1: glycine hydroxymethyltransferase (EC 2.1.2.1). Genes: glyA (FHS90_000600, A0A839GN93)
  (6R)-5,10-methylene-5,6,7,8-tetrahydrofolate + glycine + H2O = (6S)-5,6,7,8-tetrahydrofolate + L-serine [RHEA:15481]
